Isopentenyl diphosphate biosynthesis via DXP pathway in Nonomuraea jiangxiensis

Class: Isoprenoid biosynthesis. Proteins placed by automatic annotation (unreviewed entries).

Sub-pathway: isopentenyl diphosphate from 1-deoxy-D-xylulose 5-phosphate
Step 1 of 6: 1-deoxy-D-xylulose-5-phosphate reductoisomerase (EC 1.1.1.267). Genes: dxr (SAMN05421869_14420, A0A1G9TAL9)
  2-C-methyl-D-erythritol 4-phosphate + NADP(+) = 1-deoxy-D-xylulose 5-phosphate + NADPH + H(+) [RHEA:13717]
Step 2 of 6: 2-C-methyl-D-erythritol 4-phosphate cytidylyltransferase (EC 2.7.7.60). Genes: ispD (SAMN05421869_103238, A0A1G8F878)
  2-C-methyl-D-erythritol 4-phosphate + CTP + H(+) = 4-CDP-2-C-methyl-D-erythritol + diphosphate [RHEA:13429]
Step 3 of 6: 4-(cytidine 5'-diphospho)-2-C-methyl-D-erythritol kinase (EC 2.7.1.148). Genes: ispE (SAMN05421869_107278, A0A1G8NZX3)
  4-CDP-2-C-methyl-D-erythritol + ATP = 4-CDP-2-C-methyl-D-erythritol 2-phosphate + ADP + H(+) [RHEA:18437]
Step 4 of 6: 2-C-methyl-D-erythritol 2,4-cyclodiphosphate synthase (EC 4.6.1.12). Genes: ispF (SAMN05421869_10611, A0A1G8L6N7)
  4-CDP-2-C-methyl-D-erythritol 2-phosphate = 2-C-methyl-D-erythritol 2,4-cyclic diphosphate + CMP [RHEA:23864]
Step 5 of 6: (E)-4-hydroxy-3-methylbut-2-enyl-diphosphate synthase (flavodoxin) (EC 1.17.7.3). Genes: ispG (SAMN05421869_14421, A0A1G9TB19)
  (2E)-4-hydroxy-3-methylbut-2-enyl diphosphate + oxidized [flavodoxin] + H2O + 2 H(+) = 2-C-methyl-D-erythritol 2,4-cyclic diphosphate + reduced [flavodoxin] [RHEA:43604]
Step 6 of 6: 4-hydroxy-3-methylbut-2-enyl diphosphate reductase (EC 1.17.7.4). Genes: ispH (SAMN05421869_101596, A0A1G8A227), ispH (SAMN05421869_14320, A0A1G9T0P9)
  isopentenyl diphosphate + 2 oxidized [2Fe-2S]-[ferredoxin] + H2O = (2E)-4-hydroxy-3-methylbut-2-enyl diphosphate + 2 reduced [2Fe-2S]-[ferredoxin] + 2 H(+) [RHEA:24488]
  dimethylallyl diphosphate + 2 oxidized [2Fe-2S]-[ferredoxin] + H2O = (2E)-4-hydroxy-3-methylbut-2-enyl diphosphate + 2 reduced [2Fe-2S]-[ferredoxin] + 2 H(+) [RHEA:24825]
Step 6 of 6: 4-hydroxy-3-methylbut-2-enyl diphosphate reductase (EC 1.17.7.4). Genes: ispH (SAMN05421869_107158, A0A1G8NLM4)
  dimethylallyl diphosphate + 2 oxidized [2Fe-2S]-[ferredoxin] + H2O = (2E)-4-hydroxy-3-methylbut-2-enyl diphosphate + 2 reduced [2Fe-2S]-[ferredoxin] + 2 H(+) [RHEA:24825]
  isopentenyl diphosphate + 2 oxidized [2Fe-2S]-[ferredoxin] + H2O = (2E)-4-hydroxy-3-methylbut-2-enyl diphosphate + 2 reduced [2Fe-2S]-[ferredoxin] + 2 H(+) [RHEA:24488]
